KBase model GCF_000524555.1: Purine metabolism
Organism: Mesomycoplasma bovoculi M165/69
26 reactions and 8 genes.
The model file names no subsystems; reactions are grouped by the subsystem or pathway that their identifiers have in BiGG, VMH, KEGG or MetaCyc, so a group may be only a fragment of its pathway.

- Phosphate + Inosine <=> HYXN + Ribose 1-phosphate in the cytosol. inosine:phosphate alpha-D-ribosyltransferase (EC 2.4.2.1, 2.4.2.15), encoded by MYB_RS01615. KEGG R01863.
- PRPP + HYXN => PPi + H+ + IMP in the cytosol. IMP:diphosphate phospho-D-ribosyltransferase (EC 2.4.2.8), encoded by MYB_RS02585. KEGG R01132.
- NH3 + IMP => H2O + AMP + H+ in the cytosol. AMP aminohydrolase (EC 3.5.4.17, 3.5.4.6), no gene assigned. KEGG R00181.
- Phosphate + Deoxyinosine <=> HYXN + deoxyribose-1-phosphate in the cytosol. Deoxyinosine:orthophosphate ribosyltransferase (EC 2.4.2.1, 2.4.2.4), encoded by MYB_RS01615. KEGG R02748.
- Phosphate + Deoxyadenosine <=> Adenine + deoxyribose-1-phosphate in the cytosol. Deoxyadenosine:orthophosphate ribosyltransferase (EC 2.4.2.1), encoded by MYB_RS01615. KEGG R02557.
- PRPP + Adenine => PPi + AMP + H+ in the cytosol. AMP:diphosphate phospho-D-ribosyltransferase (EC 2.4.2.7, 2.4.2.8), encoded by MYB_RS02440. KEGG R00190.
- Phosphate + Adenosine <=> Adenine + Ribose 1-phosphate in the cytosol. Adenosine:phosphate alpha-D-ribosyltransferase (EC 2.4.2.1), encoded by MYB_RS01615. KEGG R01561.
- Phosphate + Guanosine <=> Guanine + Ribose 1-phosphate in the cytosol. guanosine:phosphate alpha-D-ribosyltransferase (EC 2.4.2.1, 2.4.2.15), encoded by MYB_RS01615. KEGG R02147.
- PRPP + Guanine => PPi + H+ + GMP in the cytosol. GMP:diphosphate 5-phospho-alpha-D-ribosyltransferase (EC 2.4.2.22, 2.4.2.7, 2.4.2.8), encoded by MYB_RS02585. KEGG R01229.
- ATP + H+ + GMP <=> ADP + GDP in the cytosol. ATP:GMP phosphotransferase (EC 2.7.4.8), encoded by MYB_RS00715. KEGG R00332.
- Phosphate + Deoxyguanosine <=> Guanine + deoxyribose-1-phosphate in the cytosol. Deoxyguanosine:orthophosphate ribosyltransferase (EC 2.4.2.1, 2.4.2.4), encoded by MYB_RS01615. KEGG R01969.
- Phosphate + Xanthosine <=> XAN + Ribose 1-phosphate in the cytosol. Xanthosine:orthophosphate ribosyltransferase (EC 2.4.2.-, 2.4.2.1), encoded by MYB_RS01615. KEGG R02297.
- PRPP + XAN => PPi + H+ + XMP in the cytosol. XMP:pyrophosphate phosphoribosyltransferase (EC 2.4.2.22, 2.4.2.8), encoded by MYB_RS02585. KEGG R02142.
- NADH + H+ + XAN => H2O + NAD + HYXN in the cytosol. hypoxanthine:NAD+ oxidoreductase (EC 1.17.1.4), no gene assigned. KEGG R01768.
- ATP + AMP + H+ <=> 2 ADP in the cytosol. ATP:AMP phosphotransferase (EC 2.7.4.3), encoded by MYB_RS01665. KEGG R00127.
- 5-Hydroxy-2-oxo-4-ureido-2,5-dihydro-1H-imidazole-5-carboxylate => CO2 + (R)-Allantoin in the cytosol. rxn04457, no gene assigned. KEGG R06605.
- ATP + H+ + dGMP <=> ADP + dGDP in the cytosol. ATP:(d)GMP phosphotransferase (EC 2.7.4.12, 2.7.4.8), encoded by MYB_RS00715. KEGG R02090.
- ADP + trdrd => H2O + dADP + trdox in the cytosol. 2'-Deoxyadenosine 5'-diphosphate:oxidized-thioredoxin 2'-oxidoreductase (EC 1.17.4.1), encoded by MYB_RS02795 and MYB_RS02800 and MYB_RS02790. KEGG R02017.
- ATP + H+ + dAMP <=> ADP + dADP in the cytosol. ATP:dAMP phosphotransferase (EC 2.7.4.11, 2.7.4.3), encoded by MYB_RS01665. KEGG R01547.
- GDP + trdrd => H2O + dGDP + trdox in the cytosol. 2'-Deoxyguanosine 5'-diphosphate:oxidized-thioredoxin 2'-oxidoreductase (EC 1.17.4.1), encoded by MYB_RS02795 and MYB_RS02800 and MYB_RS02790. KEGG R02019.
- H2O + ATP + L-Glutamine + N-Formyl-GAR => ADP + Phosphate + L-Glutamate + H+ + 5'-Phosphoribosylformylglycinamidine in the cytosol. 5'-Phosphoribosylformylglycinamide:L-glutamine amido-ligase (ADP-forming) (EC 6.3.5.3), no gene assigned. KEGG R04463.
- ATP + 5'-Phosphoribosylformylglycinamidine => ADP + Phosphate + H+ + AIR in the cytosol. 2-(Formamido)-N1-(5-phosphoribosyl)acetamidine cyclo-ligase (ADP-forming) (EC 6.3.3.1), no gene assigned. KEGG R04208.
- ATP + NH3 + ribose-5-phosphate => ADP + Phosphate + H+ + 5-Phosphoribosylamine in the cytosol. Ribose-5-phosphate:ammonia ligase (ADP-forming) (EC 6.3.4.7), no gene assigned. KEGG R01053.
- ATP + Glycine + 5-Phosphoribosylamine => ADP + Phosphate + H+ + GAR in the cytosol. 5-Phospho-D-ribosylamine:glycine ligase (ADP-forming) (EC 6.3.4.13), no gene assigned. KEGG R04144.
- NADH + H+ + Urate => H2O + NAD + XAN in the cytosol. xanthine:NAD+ oxidoreductase (EC 1.1.1.204, 1.17.1.4), no gene assigned. KEGG R02103.
- CO2 + 2 NH3 + Glyoxalate => H2O + 2 H+ + Ureidoglycolate in the cytosol. (S)-ureidoglycolate amidohydrolase (decarboxylating) (EC 3.5.1.116, 3.5.3.19), no gene assigned. KEGG R00469.